Nucleotide metabolism > pyrimidines > de novo biosynthesis
Aquilegia oxysepala, MapMan bin assignment (PLAZA 5.0)

Identifier: 6.2.1
Parent bin: Nucleotide metabolism > pyrimidines
Child terms with annotated genes: Nucleotide metabolism > pyrimidines > de novo biosynthesis > carbamoyl phosphate synthetase heterodimer (3); Nucleotide metabolism > pyrimidines > de novo biosynthesis > aspartate transcarbamoylase (2); Nucleotide metabolism > pyrimidines > de novo biosynthesis > dihydroorotase (1); Nucleotide metabolism > pyrimidines > de novo biosynthesis > dihydroorotate dehydrogenase (1); Nucleotide metabolism > pyrimidines > de novo biosynthesis > UMP synthase (1); Nucleotide metabolism > pyrimidines > de novo biosynthesis > CTP synthetase (2)

Nucleotide metabolism > pyrimidines > de novo biosynthesis > carbamoyl phosphate synthetase heterodimer (3):
Aqoxy1G00632, Aqoxy5G02121, Aqoxy7G00983

Nucleotide metabolism > pyrimidines > de novo biosynthesis > aspartate transcarbamoylase (2):
Aqoxy2G01186, Aqoxy1G02961

Nucleotide metabolism > pyrimidines > de novo biosynthesis > dihydroorotase (1):
Aqoxy6G00048

Nucleotide metabolism > pyrimidines > de novo biosynthesis > dihydroorotate dehydrogenase (1):
Aqoxy5G04369

Nucleotide metabolism > pyrimidines > de novo biosynthesis > UMP synthase (1):
Aqoxy2G00340

Nucleotide metabolism > pyrimidines > de novo biosynthesis > CTP synthetase (2):
Aqoxy1G01342 Aqoxy2G02807
